Ascorbate biosynthesis

Organism: Cannabis sativa
Source: Plant Reactome R-CSC-1119410; GO: L-ascorbic acid biosynthetic process (GO:0019853)

Inferred computationally, by protein orthology, from the curated rice pathway; names of forms and residue numbers follow that pathway's proteins.

Parent pathway: Cofactor biosyntheses

Steps in order:

(1) Conversion of G6P to F6P
Outputs: Fru(6)P
Compartment: cytosol
Catalysed by: glucose 6-phosphate isomerases, glucose-6-phosphate isomerase activity (EC 5.3.1.9)
Where:
  Fru(6)P = beta-D-fructofuranose 6-phosphate(2-)
  glucose 6-phosphate isomerases = any of LOC115716555, Homologues of glucose-6-phosphate isomerase
  Homologues of glucose-6-phosphate isomerase = any of pgi, LOC115709294, LOC115711259
Leads to: step 2
Leads on, in another pathway, to: mannose-6-phosphate->fructose-6-phosphate (in Mannose degradation)

(2) Conversion of F6P to M6P
Reaction: Fru(6)P => Man6P
Compartment: cytosol
Catalysed by: LOC115722501, mannose-6-phosphate isomerase activity (EC 5.3.1.8)
Where:
  Man6P = D-mannopyranose 6-phosphate(2-)
Follows, from another pathway: Mannokinase (in GDP-mannose metabolism)
Leads to: step 3

(3) Conversion of M6P to M1P
Reaction: Man6P => alpha-D-mannose 1-phosphate
Compartment: cytosol
Catalysed by: evm.TU.02.2426, phosphomannomutase activity (EC 5.4.2.8)
Follows, from another pathway: Mannokinase (in GDP-mannose metabolism)
Leads to: step 4

(4) Conversion of M1P to GDP-mannose
Reaction: alpha-D-mannose 1-phosphate + GTP => GDP-Man + PPi
Compartment: cytosol
Catalysed by: Homologues of mannose-1-phosphate guanyltransferase, mannose-1-phosphate guanylyltransferase (GTP) activity (EC 2.7.7.13)
Where:
  GDP-Man = GDP-alpha-D-mannose(2-)
  Homologues of mannose-1-phosphate guanyltransferase = any of LOC115698098, LOC115704726
Leads to: step 5

(5) Conversion of GDP-mannose to GDP-galactose
Reaction: GDP-Man => GDP-L-galactose
Compartment: cytosol
Catalysed by: Homologues of GDP-D-mannose-3,5-epimerase, GDP-mannose 3,5-epimerase activity (EC 5.1.3.18)
Where:
  Homologues of GDP-D-mannose-3,5-epimerase = any of LOC115724084, LOC115719031

(6) Conversion of G1P to L-Gal
Reaction: alpha-L-galactose-1-phosphate [cytosol] + H2O => L-galactose [cytosol] + Pi [cytosol]
Catalysed by: LOC115707333 [cytosol], L-galactose-1-phosphate phosphatase activity
Where:
  alpha-L-galactose-1-phosphate = beta-L-galactose 1-phosphate
  L-galactose = alpha-L-galactose
Leads to: step 7

(7) Conversion of L-Gal to L-galactono-1,4-lactone
Reaction: NAD+ + L-galactose => NADH + H+ + L-galactono-1,4-lactone
Compartment: cytosol
Catalysed by: evm.TU.01.984, L-galactose dehydrogenase activity (EC 1.1.1.316)
Leads to: step 8

(8) Formation of ascorbate from L-galactono-1,4-lactone
Reaction: 2 ferricytochrome c [mitochondrial inner membrane] + L-galactono-1,4-lactone [cytosol] => 2 ferrocytochrome c [mitochondrial inner membrane] + 3 H+ [mitochondrial intermembrane space] + AscH- [cytosol]
Catalysed by: Homologues of FAD-binding and arabino-lactone oxidase domains containing protein [mitochondrial inner membrane], galactonolactone dehydrogenase activity (EC 1.3.2.3)
Where:
  AscH- = L-ascorbate
  Homologues of FAD-binding and arabino-lactone oxidase domains containing protein = any of evm.TU.03.1973, evm.TU.03.1980

Participating genes (14): LOC115698098, LOC115704726, LOC115707333, LOC115709294, LOC115711259, LOC115716555, LOC115719031, LOC115722501, LOC115724084, evm.TU.01.984, evm.TU.02.2426, evm.TU.03.1973, evm.TU.03.1980, pgi